A KEGG organism pathway
Organism: Oxalobacter aliiformigenes (Prokaryotes > Bacteria > Betaproteobacteria > Oxalobacter)
Genes are placed on KEGG's reference pathway by orthology. The organism may not use every step.

## Reaction sequence 1 (genes listed for only part of it)
1) GTP => Formamidopyrimidine nucleoside triphosphate. GTP + H2O <=> Formamidopyrimidine nucleoside triphosphate (R00428, EC 3.5.4.16). Catalysed by GTP cyclohydrolase IB: folE2 (NB647_01095).
2) Formamidopyrimidine nucleoside triphosphate => 2,5-Diaminopyrimidine nucleoside triphosphate. Formamidopyrimidine nucleoside triphosphate + H2O <=> 2,5-Diaminopyrimidine nucleoside triphosphate + Formate (R05046, EC 3.5.4.16). Catalysed by GTP cyclohydrolase IB: folE2.
3) 2,5-Diaminopyrimidine nucleoside triphosphate <=> 2,5-Diamino-6-(5'-triphosphoryl-3',4'-trihydroxy-2'-oxopentyl)-amino-4-oxopyrimidine (R05048, EC 3.5.4.16). Catalysed by GTP cyclohydrolase IB: folE2.
4) 2,5-Diamino-6-(5'-triphosphoryl-3',4'-trihydroxy-2'-oxopentyl)-amino-4-oxopyrimidine => 7,8-Dihydroneopterin 3'-triphosphate. 7,8-Dihydroneopterin 3'-triphosphate + H2O <=> 2,5-Diamino-6-(5'-triphosphoryl-3',4'-trihydroxy-2'-oxopentyl)-amino-4-oxopyrimidine (R04639, EC 3.5.4.16). Catalysed by GTP cyclohydrolase IB: folE2.
5) 7,8-Dihydroneopterin 3'-triphosphate => Dihydroneopterin phosphate. 7,8-Dihydroneopterin 3'-triphosphate + H2O <=> Dihydroneopterin phosphate + Diphosphate (R04638, EC 3.6.1.67). Catalysed by dihydroneopterin triphosphate diphosphatase: nudB (NB647_00260).
6) Dihydroneopterin phosphate => 7,8-Dihydroneopterin. Reaction R04621. No gene is listed for this step.
7) 7,8-Dihydroneopterin => 6-(Hydroxymethyl)-7,8-dihydropterin. 7,8-Dihydroneopterin <=> Glycolaldehyde + 6-(Hydroxymethyl)-7,8-dihydropterin (R03504, EC 4.1.2.25). Catalysed by 7,8-dihydroneopterin aldolase/epimerase/oxygenase: NB647_01580.
8) 6-(Hydroxymethyl)-7,8-dihydropterin => 6-Hydroxymethyl-7,8-dihydropterin diphosphate. ATP + 6-(Hydroxymethyl)-7,8-dihydropterin <=> AMP + 6-Hydroxymethyl-7,8-dihydropterin diphosphate (R03503, EC 2.7.6.3). Catalysed by 2-amino-4-hydroxy-6-hydroxymethyldihydropteridine diphosphokinase: folK (NB647_02550).
9) From the product of step 7: 6-(Hydroxymethyl)-7,8-dihydropterin => Dihydropteroate. 6-(Hydroxymethyl)-7,8-dihydropterin + 4-Aminobenzoate <=> Dihydropteroate + H2O (R03066, EC 2.5.1.15). Catalysed by dihydropteroate synthase: folP (NB647_08070).
10) From the product of step 8: 6-Hydroxymethyl-7,8-dihydropterin diphosphate => Dihydropteroate. 6-Hydroxymethyl-7,8-dihydropterin diphosphate + 4-Aminobenzoate <=> Diphosphate + Dihydropteroate (R03067, EC 2.5.1.15). Catalysed by dihydropteroate synthase: folP.
11) Dihydropteroate => Dihydrofolate. ATP + Dihydropteroate + L-Glutamate <=> ADP + Orthophosphate + Dihydrofolate (R02237, EC 6.3.2.12, 6.3.2.17). Catalysed by dihydrofolate synthase / folylpolyglutamate synthase: folC (NB647_03310).
12) Dihydrofolate <=> Tetrahydrofolate. Tetrahydrofolate + NAD+ <=> Dihydrofolate + NADH + H+ (R00936, EC 1.5.1.3). Catalysed by dihydrofolate reductase: NB647_09580. Alternatively: Tetrahydrofolate + NADP+ <=> Dihydrofolate + NADPH + H+ (R00939, EC 1.5.1.3). Catalysed by dihydrofolate reductase: NB647_09580.

## Reaction sequence 2
1) GTP => Formamidopyrimidine nucleoside triphosphate. Reaction R00428 (folE2), as in step 1 of reaction sequence 1.
2) Formamidopyrimidine nucleoside triphosphate => 2,5-Diaminopyrimidine nucleoside triphosphate. Reaction R05046 (folE2), as in step 2 of reaction sequence 1.
3) 2,5-Diaminopyrimidine nucleoside triphosphate => 2,5-Diamino-6-(5'-triphosphoryl-3',4'-trihydroxy-2'-oxopentyl)-amino-4-oxopyrimidine. Reaction R05048 (folE2), as in step 3 of reaction sequence 1.
4) 2,5-Diamino-6-(5'-triphosphoryl-3',4'-trihydroxy-2'-oxopentyl)-amino-4-oxopyrimidine => 7,8-Dihydroneopterin 3'-triphosphate. Reaction R04639 (folE2), as in step 4 of reaction sequence 1.
5) 7,8-Dihydroneopterin 3'-triphosphate => 6-Carboxy-5,6,7,8-tetrahydropterin. 7,8-Dihydroneopterin 3'-triphosphate + H2O <=> 6-Carboxy-5,6,7,8-tetrahydropterin + Acetaldehyde + Triphosphate (R09959, EC 4.1.2.50). Catalysed by 6-pyruvoyltetrahydropterin/6-carboxytetrahydropterin synthase: queD (NB647_07855).
6) 6-Carboxy-5,6,7,8-tetrahydropterin => 7-Carboxy-7-carbaguanine. 6-Carboxy-5,6,7,8-tetrahydropterin <=> 7-Carboxy-7-carbaguanine + Ammonia (R10002, EC 4.3.99.3). Catalysed by 7-carboxy-7-deazaguanine synthase: queE (NB647_07860).
7) 7-Carboxy-7-carbaguanine => 7-Cyano-7-carbaguanine. 2 ATP + Ammonia + 7-Carboxy-7-carbaguanine <=> 2 AMP + 2 Diphosphate + 7-Cyano-7-carbaguanine (R09978, EC 6.3.4.20). Catalysed by 7-cyano-7-deazaguanine synthase: queC (NB647_01550).
8) 7-Cyano-7-carbaguanine => 7-Aminomethyl-7-carbaguanine. 7-Aminomethyl-7-carbaguanine + 2 NADP+ <=> 7-Cyano-7-carbaguanine + 2 NADPH + 2 H+ (R07605, EC 1.7.1.13). Catalysed by 7-cyano-7-deazaguanine reductase: queF (NB647_00310).

## Reaction sequence 3
1) GTP => (8S)-3',8-Cyclo-7,8-dihydroguanosine 5'-triphosphate. GTP + S-Adenosyl-L-methionine + Reduced acceptor <=> (8S)-3',8-Cyclo-7,8-dihydroguanosine 5'-triphosphate + 5'-Deoxyadenosine + L-Methionine + Acceptor (R09394, EC 4.1.99.22). Catalysed by GTP 3',8-cyclase: moaA (NB647_06885).
2) (8S)-3',8-Cyclo-7,8-dihydroguanosine 5'-triphosphate => Precursor Z. (8S)-3',8-Cyclo-7,8-dihydroguanosine 5'-triphosphate + H2O <=> Precursor Z + Diphosphate (R11372, EC 4.6.1.17). Catalysed by cyclic pyranopterin monophosphate synthase: moaC (NB647_03795).
3) Precursor Z => Molybdopterin. Precursor Z + 2 Thiocarboxy-[sulfur-carrier protein] <=> Molybdopterin + 2 Sulfur-carrier protein (R09395, EC 2.8.1.12). Catalysed by molybdopterin synthase catalytic subunit: NB647_07825.
4) Molybdopterin => Adenylated molybdopterin. ATP + Molybdopterin <=> Diphosphate + Adenylated molybdopterin (R09726, EC 2.7.7.75). Catalysed by molybdopterin adenylyltransferase: mog (NB647_00200).
5) Adenylated molybdopterin => Molybdoenzyme molybdenum cofactor. Adenylated molybdopterin + Molybdate <=> Molybdoenzyme molybdenum cofactor + AMP + H2O (R09735, EC 2.10.1.1). Catalysed by molybdopterin molybdotransferase: NB647_06875, NB647_07900.

## Further reactions
GTP => 2,5-Diamino-6-(5-phospho-D-ribosylamino)pyrimidin-4(3H)-one. GTP + 4 H2O <=> Formate + 2,5-Diamino-6-(5-phospho-D-ribosylamino)pyrimidin-4(3H)-one + 2 Orthophosphate (R00425, EC 3.5.4.25). Catalysed by 3,4-dihydroxy 2-butanone 4-phosphate synthase / GTP cyclohydrolase II: ribBA (NB647_01495).
7,8-Dihydroneopterin 3'-triphosphate => 6-Pyruvoyltetrahydropterin. 7,8-Dihydroneopterin 3'-triphosphate <=> 6-Pyruvoyltetrahydropterin + Triphosphate (R04286, EC 4.2.3.12). Catalysed by 6-pyruvoyltetrahydropterin/6-carboxytetrahydropterin synthase: queD.
7,8-Dihydroneopterin => 7,8-Dihydroxanthopterin. 7,8-Dihydroneopterin + Oxygen <=> 7,8-Dihydroxanthopterin + Formate + Glycolaldehyde (R11037, EC 1.13.11.81). Catalysed by 7,8-dihydroneopterin aldolase/epimerase/oxygenase: NB647_01580.
7,8-Dihydroneopterin <=> 7,8-Dihydromonapterin (R11073, EC 5.1.99.8). Catalysed by 7,8-dihydroneopterin aldolase/epimerase/oxygenase: NB647_01580.
4-(beta-D-Ribofuranosyl)aniline 5'-phosphate + 6-Hydroxymethyl-7,8-dihydropterin diphosphate => N-[(7,8-Dihydropterin-6-yl)methyl]-4-(beta-D-ribofuranosyl)aniline 5'-phosphate. 6-Hydroxymethyl-7,8-dihydropterin diphosphate + 4-(beta-D-Ribofuranosyl)aniline 5'-phosphate <=> N-[(7,8-Dihydropterin-6-yl)methyl]-4-(beta-D-ribofuranosyl)aniline 5'-phosphate + Diphosphate (R10339, EC 2.5.1.105). Catalysed by 7,8-dihydropterin-6-yl-methyl-4-(beta-D-ribofuranosyl)aminobenzene 5'-phosphate synthase: NB647_08520, NB647_07320.
Dihydrofolate <=> Folate. Dihydrofolate + NAD+ <=> Folate + NADH + H+ (R02235, EC 1.5.1.3). Catalysed by dihydrofolate reductase: NB647_09580.
Folate => Tetrahydrofolate. Tetrahydrofolate + 2 NAD+ <=> Folate + 2 NADH + 2 H+ (R00937, EC 1.5.1.3). Catalysed by dihydrofolate reductase: NB647_09580.
Tetrahydrofolate <=> THF-L-glutamate. ATP + Tetrahydrofolate + L-Glutamate <=> ADP + Orthophosphate + THF-L-glutamate (R00942, EC 6.3.2.17). Catalysed by dihydrofolate synthase / folylpolyglutamate synthase: folC.
Folate => Tetrahydrofolate. Tetrahydrofolate + 2 NADP+ <=> Folate + 2 NADPH + 2 H+ (R00940, EC 1.5.1.3). Catalysed by dihydrofolate reductase: NB647_09580.
Dihydrofolate <=> Folate. Dihydrofolate + NADP+ <=> Folate + NADPH + H+ (R02236, EC 1.5.1.3). Catalysed by dihydrofolate reductase: NB647_09580.
7,8-Dihydrobiopterin => Tetrahydrobiopterin. Tetrahydrobiopterin + NADP+ <=> 7,8-Dihydrobiopterin + NADPH + H+ (R11765, EC 1.5.1.3). Catalysed by dihydrofolate reductase: NB647_09580.
Molybdoenzyme molybdenum cofactor => Guanylyl molybdenum cofactor. Molybdoenzyme molybdenum cofactor + GTP <=> Guanylyl molybdenum cofactor + Diphosphate (R11581, EC 2.7.7.77). Catalysed by molybdenum cofactor guanylyltransferase: mobA (NB647_06880).
Chorismate => 4-Amino-4-deoxychorismate. Chorismate + L-Glutamine <=> 4-Amino-4-deoxychorismate + L-Glutamate (R01716, EC 2.6.1.85). Catalysed by para-aminobenzoate synthetase: pabB (NB647_00180).
THF-polyglutamate <=> THF-polyglutamate. ATP + THF-polyglutamate(n) + L-Glutamate <=> ADP + Orthophosphate + THF-polyglutamate(n+1) (R04241, EC 6.3.2.17). Catalysed by dihydrofolate synthase / folylpolyglutamate synthase: folC.

The pathway described above: Folate biosynthesis - Oxalobacter aliiformigenes
KEGG pathway oal00790
Class: Metabolism > Metabolism of cofactors and vitamins

## Modules complete in this genome
Tetrahydrofolate biosynthesis, GTP => THF (M00126)
Molybdenum cofactor biosynthesis, GTP => molybdenum cofactor (M00880)
PreQ1 biosynthesis, GTP => 7-Aminomethyl-7-deazaguanine (M00988)
